Selenocysteinyl-tRNA(Sec) biosynthesis in Metschnikowia bicuspidata var. bicuspidata NRRL YB-4993

Class: Aminoacyl-tRNA biosynthesis. Proteins placed by automatic annotation (unreviewed entries).

Other members. Genes: METBIDRAFT_79782 (A0A1A0H5R2), METBIDRAFT_10468 (A0A1A0HJY8)
